One subsystem of EMBL GEMs Rhodoferax antarcticus DSM 24876, a genome-scale metabolic model of Rhodoferax antarcticus DSM 24876: 7 reactions and 2 genes.
The model file names no subsystems; reactions are grouped by the subsystem or pathway that their identifiers have in BiGG, VMH, KEGG or MetaCyc, so a group may be only a fragment of its pathway.

- CO2 + 5,10-Methylenetetrahydrofolate + NADH + Ammonium → Glycine + NAD+ + 5,6,7,8-Tetrahydrofolate in the cytosol. GLYCL 2 (EC 2.1.2.10), encoded by WP_075586679.1.
- Menaquinol 8 [cytosol] + Nitrate [periplasm] → Menaquinone 8 [cytosol] + H2O [periplasm] + Nitrite [periplasm]. Nitrate reductase (Menaquinol-8) (periplasm) (EC 1.7.99.4), no gene assigned.
- 3 Menaquinol 8 [cytosol] + 2 H+ [periplasm] + Nitrite [periplasm] → 3 Menaquinone 8 [cytosol] + 2 H2O [periplasm] + Ammonium [periplasm]. Nitrite Reductase (Menaquinole-8, periplasm), no gene assigned.
- NADH + 2 Nitric oxide + 2 O2 → H+ + NAD+ + 2 Nitrate in the cytosol. Nitric oxide dioxygenase (EC 1.14.12.17), encoded by WP_075586370.1.
- 2 H+ + Nitrate + 2 Reduced ferredoxin → H2O + Nitrite + 2 Oxidized ferredoxin in the cytosol. Ferredoxin-nitrate reductase (EC 1.7.7.2), no gene assigned.
- 4 H+ [cytosol] + Nitrate [cytosol] + 2 Ferrocytochrome C [cytosol] → H2O [cytosol] + Nitrite [cytosol] + 2 H+ [periplasm] + 2 Ferricytochrome c [cytosol]. Nitrate reductase (Cytochrome c) periplasmic, no gene assigned.
- NADPH + 2 Nitric oxide + 2 O2 → H+ + NADP+ + 2 Nitrate in the cytosol. Nitric oxide dioxygenase (EC 1.14.12.17), encoded by WP_075586370.1.

Subsystem: Nitrogen metabolism